A KEGG organism pathway
Organism: Sedimentisphaera cyanobacteriorum L21-RPul-D3 (Prokaryotes > Bacteria > Planctomycetota > Sedimentisphaera)
The steps and any description are KEGG's general ones. This genome's genes are matched to them by orthology.

[Genes]
* L21SP3_01026: 16S ribosomal RNA [K01977]
* L21SP3_01327: 16S ribosomal RNA [K01977]
* L21SP3_02296: 16S ribosomal RNA [K01977]
* L21SP3_00245: 23S ribosomal RNA [K01980]
* L21SP3_01622: 23S ribosomal RNA [K01980]
* L21SP3_00244: 5S ribosomal RNA [K01985]
* L21SP3_01623: 5S ribosomal RNA [K01985]
* rpsA_1 (L21SP3_00803): 30S ribosomal protein S1 [K02945]
* rpsB (L21SP3_00976): 30S ribosomal protein S2 [K02967]
* rpsC (L21SP3_01230): 30S ribosomal protein S3 [K02982]
* rpsD (L21SP3_00580): 30S ribosomal protein S4 [K02986]
* rpsE (L21SP3_01219): 30S ribosomal protein S5 [K02988]
* rpsF (L21SP3_00415): 30S ribosomal protein S6 [K02990]
* rpsG (L21SP3_02146): 30S ribosomal protein S7 [K02992]
* rpsH (L21SP3_01222): 30S ribosomal protein S8 [K02994]
* rpsI (L21SP3_01719): 30S ribosomal protein S9 [K02996]
* rpsJ (L21SP3_01237): 30S ribosomal protein S10 [K02946]
* rpsK (L21SP3_01212): 30S ribosomal protein S11 [K02948]
* rpsL (L21SP3_02145): 30S ribosomal protein S12 [K02950]
* rpsM (L21SP3_01213): 30S ribosomal protein S13 [K02952]
* rpsZ (L21SP3_01223): 30S ribosomal protein S14 type Z [K02954]
* rpsO (L21SP3_00844): 30S ribosomal protein S15 [K02956]
* rpsP (L21SP3_00360): 30S ribosomal protein S16 [K02959]
* rpsQ (L21SP3_01227): 30S ribosomal protein S17 [K02961]
* rpsR (L21SP3_00417): 30S ribosomal protein S18 [K02963]
* rpsS (L21SP3_01232): 30S ribosomal protein S19 [K02965]
* rpsT (L21SP3_00823): 30S ribosomal protein S20 [K02968]
* rpsU (L21SP3_02247): 30S ribosomal protein S21 [K02970]
* rplA (L21SP3_02140): 50S ribosomal protein L1 [K02863]
* rplB (L21SP3_01233): 50S ribosomal protein L2 [K02886]
* rplC (L21SP3_01236): 50S ribosomal protein L3 [K02906]
* rplD (L21SP3_01235): 50S ribosomal protein L4 [K02926]
* rplE (L21SP3_01224): 50S ribosomal protein L5 [K02931]
* rplF (L21SP3_01221): 50S ribosomal protein L6 [K02933]
* rplI (L21SP3_00418): 50S ribosomal protein L9 [K02939]
* rplJ (L21SP3_02141): 50S ribosomal protein L10 [K02864]
* rplK (L21SP3_02139): 50S ribosomal protein L11 [K02867]
* rplL (L21SP3_02142): 50S ribosomal protein L7/L12 [K02935]
* rplM (L21SP3_01720): 50S ribosomal protein L13 [K02871]
* rplN (L21SP3_01226): 50S ribosomal protein L14 [K02874]
* rplO (L21SP3_01218): 50S ribosomal protein L15 [K02876]
* rplP (L21SP3_01229): 50S ribosomal protein L16 [K02878]
* rplQ (L21SP3_01210): 50S ribosomal protein L17 [K02879]
* rplR (L21SP3_01220): 50S ribosomal protein L18 [K02881]
* rplS (L21SP3_00358): 50S ribosomal protein L19 [K02884]
* rplT (L21SP3_01161): 50S ribosomal protein L20 [K02887]
* rplU (L21SP3_01748): 50S ribosomal protein L21 [K02888]
* rplV (L21SP3_01231): 50S ribosomal protein L22 [K02890]
* rplW (L21SP3_01234): 50S ribosomal protein L23 [K02892]
* rplX (L21SP3_01225): 50S ribosomal protein L24 [K02895]
* rplY (L21SP3_00413): General stress protein CTC [K02897]
* rpmA (L21SP3_00822): 50S ribosomal protein L27 [K02899]
* rpmB (L21SP3_00276): 50S ribosomal protein L28 [K02902]
* rpmC (L21SP3_01228): 50S ribosomal protein L29 [K02904]
* rpmE (L21SP3_00444): 50S ribosomal protein L31 [K02909]
* rpmF (L21SP3_00198): 50S ribosomal protein L32 [K02911]
* rpmGA (L21SP3_02135): 50S ribosomal protein L33 1 [K02913]
* rpmI (L21SP3_01162): 50S ribosomal protein L35 [K02916]

The pathway described above: Ribosome - Sedimentisphaera cyanobacteriorum L21-RPul-D3
KEGG pathway pbu03010
Class: Genetic Information Processing > Translation
